Organism: Marchantia polymorpha
Source: MpolymorphaCyc enzyme list, placed on PMN pathways by enzyme name (computationally predicted pathway/genome database)

Reaction steps:
1. chorismate => prephenate (EC 5.4.99.5)
   enzyme: chorismate mutase, encoded by Mapoly0028s0048
2. prephenate + L-aspartate <=> L-arogenate + oxaloacetate (EC 2.6.1.78)
   no enzyme is linked to this step in the database
3. prephenate + L-glutamate <=> L-arogenate + 2-oxoglutarate (EC 2.6.1.79)
   no enzyme is linked to this step in the database
   follows step 1
4. L-arogenate + NAD+ => L-tyrosine + CO2 + NADH (EC 1.3.1.43)
   enzyme: arogenate dehydrogenase, encoded by Mapoly0031s0116
   follows step 2

Genes (2): Mapoly0028s0048, Mapoly0031s0116

Pathway name: L-tyrosine biosynthesis III

Identifier: PWY-6120
Pathway class: L-tyrosine Biosynthesis
Expected taxonomic range: Embryophyta; Fungi; Bacteria
References: PMID 12354106, 4206476, 4379953, 15171683, 2590341

Summary (from the reference record of this pathway):
General Background The three aromatic amino acids, L-tryptophan, L-tyrosine, and L-phenylalanine, derived from the common precursor chorismate, are constituents of proteins, and precursors of many plant secondary metabolites. Two steps are required for conversion of prephenate to L-tyrosine: a dehydrogenation/decarboxylation and a transamination. Two possible routes for this conversion are known. In the route described in tyrosine biosynthesis I the decarboxylation occurs first, resulting in the intermediate 4-hydroxyphenylpyruvate, followed by a transamination to L-tyrosine. In the second route, described here, transamination occurs first, resulting in formation of L-arogenate, which is subsequently decarboxylated to L-tyrosine. While the first route has been confirmed in many microorganisms, including E.coli and yeast, some other bacteria, including cyanobacteria, as well as many plants, employ the arogenate route [PMID 4206476, 3298985]. The two routes have been reported to co-exist in many microorganisms. In addition, the 4-hydroxyphenylpyruvate route cannot be completely ruled out for plants based on these facts: 1) early studies detected prephenate dehydrogenase activity in mung bean shoots [PMID 4379953]. 2) the Arabidopsis arogenate dehydrogenase TyrAAT2 presents a weak prephenate dehydrogenase activity [PMID 12354106], even though the high Km for prephenate and low specific activity of prephenate dehydrogenase reaction indicates the reaction is unlikely physiologically significant. Two types of arogenate dehydrogenase are known, that utilze either NADP+ or NAD+. These two types are described by the pathways tyrosine biosynthesis II and tyrosine biosynthesis III, respectively. About This Pathway The two key reactions in this pathway are catalyzed by the enzymes prephenate aminotransferase and arogenate dehydrogenase, respectively. Arogenate is the branch-point and the immediate precursor for the synthesis of both tyrosine and phenylalanine. Arogenate dehydrogenase is the key enzyme channeling arogenate towards tyrosine synthesis. Its activity is strongly feedback inhibited by tyrosine. The Arabidopsis arogenate dehydrogenase [PMID 12354106], as well as the enzyme from the cyanobacterium Synechocystis sp. PCC 6803 [PMID 15171683], are strictly NADP-dependent (see tyrosine biosynthesis II). The enzymes from maize and the actinobacterium Actinoplanes missouriensis [PMID 2590341] are strictly NAD-dependent.
